Organism: Mus musculus

Inferred computationally, by protein orthology, from the curated human pathway; names of forms and residue numbers follow that pathway's proteins.

Steps:

Step 1: TP53 forms homotetramers
Inputs: 4 TP53 (Trp53)
Outputs: TP53 Tetramer
Compartment: nucleoplasm
Where:
  TP53 Tetramer = complex of 4 TP53 (Trp53)
PMID: 7859740, 7813439, 7891710, 7878469
Leads on, in another pathway, to: BANP binds TP53; CDK5 phosphorylates TP53; RUNX3 binds TP53; p-PKR dimer phosphorylates TP53 tetramer; CDK2 phosphorylates TP53; ATM phosphorylates TP53 at S15; TP53RK phosphorylates TP53; AMPK phosphorylates TP53; ATR phosphorylates TP53; TP53 binds HIPK1; AURKA phosphorylates TP53; MAPKAPK5 phosphorylates TP53; TAF1 phosphorylates TP53; MDM2 binds TP53; EHMT1:EHMT2 dimethylates TP53; TP53 binds STK11 and NUAK1

Members (1): Trp53

Name of the pathway: Regulation of TP53 Expression
Reactome R-MMU-6804754

Parent pathway: Regulation of TP53 Expression and Degradation

PMID: 17264218, 7859740, 7878469